Organism: Heterodermia speciosa. Proteins placed by automatic annotation (unreviewed entries).

Sub-pathway: prephenate from chorismate
Step 1 of 1: chorismate mutase (EC 5.4.99.5). Genes: ARO7 (HETSPECPRED_003169, A0A8H3F0U9)
  chorismate = prephenate [RHEA:13897]

Pathway: prephenate biosynthesis (metabolic intermediate biosynthesis) in Heterodermia speciosa.
